Nitrogen metabolism - Viridibacillus arvi
KEGG pathway vij00910
Organism: Viridibacillus arvi (Prokaryotes > Bacteria > Bacilli > Viridibacillus)
Genes are placed on KEGG's reference pathway by orthology. The organism may not use every step.
Class: Metabolism > Energy metabolism

The biological process of the nitrogen cycle is a complex interplay among different microorganisms catalyzing different reactions, where nitrogen is found in various oxidation states ranging from +5 in nitrate to -3 in ammonia. The core nitrogen cycle involves four reduction pathways and two oxidation pathways. Nitrogen fixation is the process of reducing atmospheric molecular nitrogen to ammonia, a biologically useful reduced form incorporated into amino acids and other vital compounds. The ability of fixing atmospheric nitrogen by the nitrogenase enzyme complex is present in restricted prokaryotes (diazotrophs). The other reduction pathways are assimilatory nitrate reduction and dissimilatory nitrate reduction both for conversion to ammonia, and denitrification. Denitrification is a respiration in which nitrate or nitrite is reduced as a terminal electron acceptor under low oxygen or anoxic conditions, producing gaseous nitrogen compounds (N2, NO and N2O) to the atmosphere. The two oxidation pathways are nitrification and anaerobic ammonium oxidation (anammox). Nitrification is the oxidation of ammonia (NH3) with oxygen into nitrite followed by the oxidation of nitrite into nitrate. The first step is performed by ammonia-oxidizing microorganisms (e.g., Nitrosomonas and Nitrosococcus) and the second step by nitrite-oxidizing microorganisms (e.g., Nitrobacter). Anammox is a biochemical process of oxidizing ammonium (NH4+) into dinitrogen gas (N2) using nitrite as an electron acceptor. It occurs in the anammoxosome, a membrane bound compartment inside the cytoplasm, of anammox bacteria (e.g., Planctomycetes).

Reactions:
Ammonia => L-Glutamine. ATP + L-Glutamate + Ammonia <=> ADP + Orthophosphate + L-Glutamine (R00253, EC 6.3.1.2). Catalysed by glutamine synthetase: glnA (JNUCC6_20405).
L-Glutamate <=> Ammonia. L-Glutamate + NAD+ + H2O <=> 2-Oxoglutarate + Ammonia + NADH + H+ (R00243, EC 1.4.1.2). Catalysed by glutamate dehydrogenase: JNUCC6_10460.
L-Glutamate <=> Ammonia. L-Glutamate + NADP+ + H2O <=> 2-Oxoglutarate + Ammonia + NADPH + H+ (R00248, EC 1.4.1.13, 1.4.1.4). Catalysed by glutamate dehydrogenase (NADP+): gdhA (JNUCC6_21645); glutamate synthase (NADPH) large chain: gltB (JNUCC6_10715); glutamate synthase (NADPH) small chain: JNUCC6_10710.
L-Glutamine => L-Glutamate. 2 L-Glutamate + NADP+ <=> L-Glutamine + 2-Oxoglutarate + NADPH + H+ (R00114, EC 1.4.1.13). Catalysed by glutamate synthase (NADPH) large chain: gltB; glutamate synthase (NADPH) small chain: JNUCC6_10710.
CO2 => HCO3-. HCO3- + H+ <=> CO2 + H2O (R10092, EC 4.2.1.1). Catalysed by carbonic anhydrase: JNUCC6_11885; carbonic anhydrase: JNUCC6_02785.
2-Nitropropane => Nitrite. Ethylnitronate + Oxygen + Reduced FMN <=> Acetaldehyde + Nitrite + FMN + H2O (R00025, EC 1.13.12.16). Catalysed by nitronate monooxygenase: JNUCC6_21005.

Compounds on the reference map, across all species:
Oxygen; CO2; Ammonia; L-Glutamate; Formate; L-Glutamine; Nitrite; Carbamoyl phosphate; Hydroxylamine; Nitrate; HCO3-; Formamide; Nitric oxide; Nitrogen; Nitrile; Nitrous oxide; Cyanate; Carbamate; Hydrazine; Nitroalkane

Related pathways:
Arginine biosynthesis; Alanine, aspartate and glutamate metabolism; Cyanoamino acid metabolism; Glyoxylate and dicarboxylate metabolism; Methane metabolism; Other carbon fixation pathways
